EMBL GEMs Mycoplasma suis str Illinois: Reactions with no subsystem
Organism: Mycoplasma suis str Illinois
5 reactions and 1 gene.

reaction | equation | compartment | EC | gene rule | PMID
HMGCOASi: Hydroxymethylglutaryl CoA synthase (ir) | Acetoacetyl-CoA + Acetyl-CoA + H2O -> CoA + H+ + Hydroxymethylglutaryl CoA | cytosol | 2.3.3.10 | - | -
HMGCOARi: Hydroxymethylglutaryl CoA reductase (ir) | 2 H+ + 2 NADPH + Hydroxymethylglutaryl CoA -> CoA + 2 NADP+ + R Mevalonate | cytosol | 1.1.1.34 | - | -
NCTPPRT: Nicotinate phosphoribosyltransferase | Nicotinate D-ribonucleotide + Diphosphate <-> H+ + Nicotinate + 5-Phospho-alpha-D-ribose 1-diphosphate | cytosol | - | - | -
PGM_1: Phosphoglycerate mutase | 3-Phospho-D-glycerate <-> D-Glycerate 2-phosphate | cytosol | 5.4.2.12 | WP_043885134.1 | -
Growth: Biomass reaction | 0.000215957 10-Formyltetrahydrofolate + 0.497466 L-Alanine + 0.000215957 S-Adenosyl-L-methionine + 0.286451 L-Arginine + 0.233442 L-Asparagine + 0.233442 L-Aspartate + 52.4155 ATP + 0.00504062 Calcium + 0.00504062 Chloride + 0.000557809 CoA + 9.68419e-05 Co2+ + 0.129292 CTP + 0.000686609 Cu2+ + 0.0886878 L-Cysteine + 0.0253397 DATP + 0.0261638 DCTP + 0.0261638 DGTP + 0.0253397 DTTP + 0.000215957 FAD + 0.00650293 Fe2+ + 0.00756142 Fe3+ + 0.254849 L-Glutamine + 0.254849 L-Glutamate + 0.59329 Glycine + 0.208303 GTP + 47.0666 H2O + 0.0917461 L-Histidine + 0.281354 L-Isoleucine + 0.189029 Potassium + 0.436303 L-Leucine + 0.332324 L-Lysine + 0.148832 L-Methionine + 0.00840103 Magnesium + 0.000215957 5,10-Methylenetetrahydrofolate + 0.000669178 Mn2+ + 9.68419e-05 Menaquinol 8 + 0.00177318 NAD+ + 0.000432883 NADP+ + 0.179414 L-Phenylalanine + 0.214074 L-Proline + 0.000215957 Pyridoxal 5'-phosphate + 0.000215957 Riboflavin + 0.208977 L-Serine + 0.004201 Sulfate + 0.000215957 5,6,7,8-Tetrahydrofolate + 0.000215957 Thiamine diphosphate + 0.245675 L-Threonine + 0.0550478 L-Tryptophan + 0.133541 L-Tyrosine + 0.0968419 Undecaprenyl-diphospho-N-acetylmuramoyl-(N-acetylglucosamine)-L-ala-D-glu-meso-2,6-diaminopimeloyl-D-ala-D-ala + 0.139553 UTP + 0.409798 L-Valine + 0.000330231 Zinc -> 52.2462 ADP + 52.2462 H+ + 52.242 Phosphate + 0.749462 Diphosphate | cytosol | - | - | -